Exchange/demand reaction in Lelliottia amnigena
Subsystem of Lelliottia_amnigena_S31_bc31_testmultiplegenomes (TheMEMOLab/SalmonMicrobialGenomeAtlas_SMGA), a genome-scale metabolic model of Lelliottia amnigena. It holds 152 reactions.
The model file names no subsystems; reactions are grouped by the subsystem or pathway that their identifiers have in BiGG, VMH, KEGG or MetaCyc, so a group may be only a fragment of its pathway.

1. DM_atp_c_
   ATP + H2O -> H+ + ADP + Phosphate  (cytosol)

Boundary reactions, cytosol, both ways: 4,5-dihydroxy-2,3-pentanedione; Biomass: total.

Boundary reactions, extracellular space, both ways: 2-Dehydro-3-deoxy-D-gluconate; 4-Hydroxybenzoate; Acetate; N-Acetyl-D-glucosamine; Adenine; Adenosine; Adenosylcobalamin; D-Alanine; L-Alanine; D-Alanyl-D-alanine; S-Adenosyl-L-methionine; L-Arabinose; Arbutin; L-Arginine; L-Asparagine; Arsenite; L-Aspartate; Biotin; Butanesulfonate; Calcium; Cob(I)alamin; Cadmium; Cellobiose; Cys Gly; N,N'-diacetylchitobiose; Citrate; Chloride; CO2; Co2+; Copper; L-Cysteine; Cytidine; Deoxyadenosine; Deoxycytidine; Deoxyguanosine; Deoxyinosine; Deoxyuridine; Ethanesulfonate; Fe2+; Iron (Fe3+); Ferrichrome; Folate; Formate; D-Fructose; L-Fucose 1-phosphate; Fumarate; D-Glucose 6-phosphate; D-Galactose; D-Galactonate; Galactitol; D-Galacturonate; D-Glucosamine; D-Glucose; D-Gluconate; D-Glucarate; D-Glucuronate; L-Glutamine; L-Glutamate; Glycine; Glycine betaine; Glycerol; Glycerol 3-phosphate; glycys; Guanosine; Reduced glutathione; H+; Hydrogen; H2O; Hexadecanoate (n-C16:0); Hexanesulfonate; Mercury charged 2; L-Histidine; Hypoxanthine; L-Isoleucine; Inosine; Isethionic acid; Potassium; L-Lactate; Lactose; L-Leucine; L-Lysine; D-Malate; L-Malate; Maltose; Maltohexaose; Maltotriose; D-Mannose; D-Mannose 6-phosphate; Methanol; D-Methionine; L-Methionine; L-methionine-R-sulfoxide; L-Methionine Sulfoxide; Magnesium; Manganese; D-Mannitol; Methanesulfonate; Sodium; Nicotinate; Ammonium; Nickel; NMN; Nitrite; Nitrate; O2; Octadecanoate (n-C18:0); Ornithine; Pb; L-Phenylalanine; Protoheme; Phosphate; pnto_R; Diphosphate; Phenylpropanoate; ppn; L-Proline; Putrescine; Pyridoxal; Pyruvate; Ubiquinone-8; D-Ribose; Riboflavin; L-Rhamnose; Salicin; D-Sorbitol; D-Serine; L-Serine; Shikimate; Sulfate; Spermidine; Succinate; Sucrose; Sulfoacetate; Thiamin; L-Threonine; Thymine; Thymidine; Trehalose; L-Tryptophan; Thiosulfate; Tetradecanoate (n-C14:0); L-Tyrosine; Uracil; Urea; Uridine; L-Valine; Xanthine; D-Xylose; Zinc.